Glycolysis in Desulfosporosinus acididurans

Class: Carbohydrate degradation. Proteins placed by automatic annotation (unreviewed entries).

Sub-pathway: D-glyceraldehyde 3-phosphate and glycerone phosphate from D-glucose
Step 2 of 4: glucose-6-phosphate isomerase (EC 5.3.1.9). Genes: pgi (DEAC_c02910, A0A0J1FWX0)
  alpha-D-glucose 6-phosphate = beta-D-fructose 6-phosphate [RHEA:11816]
Step 3 of 4: 6-phosphofructokinase (EC 2.7.1.11). Genes: pfp (DEAC_c25560, A0A0J1FPJ4), pfkA (DEAC_c02920, A0A0J1FWW4)
  beta-D-fructose 6-phosphate + ATP = beta-D-fructose 1,6-bisphosphate + ADP + H(+) [RHEA:16109]

Sub-pathway: D-glyceraldehyde 3-phosphate from glycerone phosphate
Step 1 of 1: triose-phosphate isomerase (EC 5.3.1.1). Genes: tpiA (DEAC_c09350, A0A0J1IQP9)
  D-glyceraldehyde 3-phosphate = dihydroxyacetone phosphate [RHEA:18585]

Sub-pathway: pyruvate from D-glyceraldehyde 3-phosphate
Step 2 of 5: phosphoglycerate kinase (EC 2.7.2.3). Genes: pgk (DEAC_c09360, A0A0J1FUM2)
  (2R)-3-phosphoglycerate + ATP = (2R)-3-phospho-glyceroyl phosphate + ADP [RHEA:14801]
Step 3 of 5: phosphoglycerate mutase (2,3-diphosphoglycerate-dependent) (EC 5.4.2.11); phosphoglycerate mutase (2,3-diphosphoglycerate-independent) (EC 5.4.2.12). Genes: gpmI (DEAC_c09340, A0A0J1FU76)
  (2R)-2-phosphoglycerate = (2R)-3-phosphoglycerate [RHEA:15901]
Step 4 of 5: phosphopyruvate hydratase (EC 4.2.1.11). Genes: eno (DEAC_c09330, A0A0J1FU69)
  (2R)-2-phosphoglycerate = phosphoenolpyruvate + H2O [RHEA:10164]
Step 5 of 5: pyruvate kinase (EC 2.7.1.40). Genes: pyk (DEAC_c01290, A0A0J1FWC5)
  pyruvate + ATP = phosphoenolpyruvate + ADP + H(+) [RHEA:18157]
